# Citrate cycle (TCA cycle) - Brachybacterium avium
KEGG pathway brv00020
Organism: Brachybacterium avium (Prokaryotes > Bacteria > Actinomycetota > Brachybacterium)
Projected from a reference pathway through KEGG orthologs, so not all of it need apply to this organism.
Only part of this genome's gene assignments is listed here.
Class: Metabolism > Carbohydrate metabolism

Pyruvate oxidation, pyruvate => acetyl-CoA (module M00307, complete in this genome)
1. Pyruvate + Thiamin diphosphate => 2-(alpha-Hydroxyethyl)thiamine diphosphate. Pyruvate + Thiamin diphosphate <=> 2-(alpha-Hydroxyethyl)thiamine diphosphate + CO2 (R00014, EC 1.2.4.1). Catalysed by pyruvate dehydrogenase E1 component: aceE (CFK39_00885), aceE (CFK39_12185).
2. 2-(alpha-Hydroxyethyl)thiamine diphosphate + Enzyme N6-(lipoyl)lysine <=> [Dihydrolipoyllysine-residue acetyltransferase] S-acetyldihydrolipoyllysine + Thiamin diphosphate (R03270, EC 1.2.4.1). Catalysed by pyruvate dehydrogenase E1 component: aceE.
3. [Dihydrolipoyllysine-residue acetyltransferase] S-acetyldihydrolipoyllysine <=> Acetyl-CoA + Enzyme N6-(dihydrolipoyl)lysine. Acetyl-CoA + Enzyme N6-(dihydrolipoyl)lysine <=> CoA + [Dihydrolipoyllysine-residue acetyltransferase] S-acetyldihydrolipoyllysine (R02569, EC 2.3.1.12). Catalysed by pyruvate dehydrogenase E2 component (dihydrolipoyllysine-residue acetyltransferase): sucB (CFK39_00740).
- Alternative to steps 1-3: Pyruvate => Acetyl-CoA. Pyruvate + CoA + NAD+ <=> Acetyl-CoA + CO2 + NADH + H+ (R00209, EC 1.2.1.104). Catalysed by pyruvate dehydrogenase E1 component: aceE; dihydrolipoyl dehydrogenase: lpdA (CFK39_00735); pyruvate dehydrogenase E2 component (dihydrolipoyllysine-residue acetyltransferase): sucB.
4. Enzyme N6-(dihydrolipoyl)lysine <=> Enzyme N6-(lipoyl)lysine. Enzyme N6-(dihydrolipoyl)lysine + NAD+ <=> Enzyme N6-(lipoyl)lysine + NADH + H+ (R07618, EC 1.8.1.4). Catalysed by dihydrolipoyl dehydrogenase: lpdA.

Citrate cycle, first carbon oxidation, oxaloacetate => 2-oxoglutarate (module M00010, partly present)
1. Oxaloacetate + Acetyl-CoA <=> Citrate. Citrate + CoA <=> Acetyl-CoA + H2O + Oxaloacetate (R00351, EC 2.3.3.1). Catalysed by citrate synthase: CFK39_13550.
2. Citrate <=> Isocitrate. Citrate <=> cis-Aconitate + H2O (R01325, EC 4.2.1.3). Catalysed by aconitate hydratase A / 2-methylisocitrate dehydratase: acnA (CFK39_15235). Then: Isocitrate <=> cis-Aconitate + H2O (R01900, EC 4.2.1.3). Catalysed by aconitate hydratase A / 2-methylisocitrate dehydratase: acnA. Alternatively: Citrate <=> Isocitrate (R01324, EC 4.2.1.3). Catalysed by aconitate hydratase A / 2-methylisocitrate dehydratase: acnA.
3. Isocitrate => 2-Oxoglutarate. Reaction R01899 then R00268 or R00267 or R00709.

Further reactions
- Succinate <=> Fumarate. Quinone + Succinate <=> Hydroquinone + Fumarate (R02164, EC 1.3.5.1). Catalysed by succinate dehydrogenase iron-sulfur subunit: CFK39_00245; succinate dehydrogenase cytochrome b subunit: CFK39_00235; succinate dehydrogenase membrane anchor subunit: CFK39_03030.
- Fumarate <=> (S)-Malate. (S)-Malate <=> Fumarate + H2O (R01082, EC 4.2.1.2). Catalysed by fumarate hydratase, class II: aspA (CFK39_03875).

Modules complete in this genome
- Pyruvate oxidation, pyruvate => acetyl-CoA (M00307)
